Organism: Mus musculus (translated from human by orthology)

Regulation collected from pathway and interaction resources:
Insig1 (Insulin-induced gene 1 protein) inhibits (majority of sources) or activates [this gene product] [BioGRID, HPRD, SIGNOR, Wang; PMID 23564452, 26555173, 32111832, 32432943, 12202038, 12482938, 12842885]
Insig2 (Insulin-induced gene 2 protein) inhibits [this gene product] [BioGRID, HINT, HPRD, SIGNOR; PMID 16549805, 34192549, 33446483, 12242332, 12482938]
Ar (Androgen receptor) activates [this gene product] [SPIKE; PMID 15133039]
Myc (Myc proto-oncogene protein) activates [this gene product] [SPIKE; PMID 17093053]
Signalling regulators without a cited paper, each activates [this gene product]: Kdr [KEGG]; Srebf1 [Wang]
Ar (Androgen receptor) induces transcription of [this gene product] [ExTRI, IntAct, TFactS, DoRothEA confidence A; PMID 15133039]

Target: Scap
Identifier: Q6GQT6
Protein name: Sterol regulatory element-binding protein cleavage-activating protein